# Complement C2 with Mg++ (Tryptase beta-2, Tpsb2, UniProt P97593)

Organism: Rattus norvegicus
Cofactors: Magnesium
EC: 3.4.21.59

## Function
Tryptase is the major neutral protease present in mast cells and is secreted upon the coupled activation-degranulation response of this cell type. Plays a role in innate immunity.

## Reactions it takes part in
Complement C2 with Mg++ => Complement C2-A + Complement C2-B

## Regulation
MBL2,MASP1,MASP2 complex activates (+) Complement C2 with Mg++
[Complement C1q:C1r,C1s Complex] activates (+) Complement C2 with Mg++